One subsystem of EMBL GEMs Lactobacillus hordei DSM 19519, a genome-scale metabolic model of Lactobacillus hordei DSM 19519: 21 reactions and 20 genes.
The model file names no subsystems; reactions are grouped by the subsystem or pathway that their identifiers have in BiGG, VMH, KEGG or MetaCyc, so a group may be only a fragment of its pathway.

reaction | equation | compartment | EC | gene rule | PMID
Phosphoribosylaminoimidazole carboxylase | 5-amino-1-(5-phospho-D-ribosyl)imidazole + ATP + Bicarbonate => 5-phosphoribosyl-5-carboxyaminoimidazole + ADP + H+ + Phosphate | cytosol | 6.3.4.18 | WP_083481874.1 | -
Phosphoribosylaminoimidazole carboxylase (mutase rxn) | 5-amino-1-(5-phospho-D-ribosyl)imidazole-4-carboxylate <=> 5-phosphoribosyl-5-carboxyaminoimidazole | cytosol | 5.4.99.18 | - | -
Aspartate carbamoyltransferase | L-Aspartate + Carbamoyl phosphate => N-Carbamoyl-L-aspartate + H+ + Phosphate | cytosol | 2.1.3.2 | G6O70_RS06615 [WP_057869346_1] | -
Dihydroorotase | (S)-Dihydroorotate + H2O <=> N-Carbamoyl-L-aspartate + H+ | cytosol | 3.5.2.3 | G6O70_RS06620 [WP_057869347_1] | -
CTP synthase (glutamine) | ATP + L-Glutamine + H2O + UTP => ADP + CTP + L-Glutamate + 2 H+ + Phosphate | cytosol | 6.3.4.2 | G6O70_RS05100 [WP_057869770_1] | -
Dihydoorotic acid dehydrogenase  irreversible | (S)-Dihydroorotate + O2 => Hydrogen peroxide + Orotate | cytosol | 1.3.99.11 | - | -
Orotate phosphoribosyltransferase | Orotidine 5'-phosphate + Diphosphate <=> Orotate + 5-Phospho-alpha-D-ribose 1-diphosphate | cytosol | 2.4.2.10 | pyrE [WP_057869352_1] | -
Glutamine phosphoribosyldiphosphate amidotransferase | L-Glutamine + H2O + 5-Phospho-alpha-D-ribose 1-diphosphate => L-Glutamate + Diphosphate + 5-Phospho-beta-D-ribosylamine | cytosol | 2.4.2.14 | purF [WP_057868895_1] | -
Phosphoribosylglycinamide synthase | ATP + Glycine + 5-Phospho-beta-D-ribosylamine <=> ADP + N1-(5-Phospho-D-ribosyl)glycinamide + H+ + Phosphate | cytosol | 6.3.4.13 | purD [WP_057868898_1] | -
Phosphoribosylglycinamide formyltransferase | 10-Formyltetrahydrofolate + N1-(5-Phospho-D-ribosyl)glycinamide <=> N2-Formyl-N1-(5-phospho-D-ribosyl)glycinamide + H+ + 5,6,7,8-Tetrahydrofolate | cytosol | 2.1.2.2 | purN [WP_057868959_1] | -
Phosphoribosylaminoimidazolecarboxamide formyltransferase | 10-Formyltetrahydrofolate + 5-Amino-1-(5-Phospho-D-ribosyl)imidazole-4-carboxamide <=> 5-Formamido-1-(5-phospho-D-ribosyl)imidazole-4-carboxamide + 5,6,7,8-Tetrahydrofolate | cytosol | 2.1.2.3 | purH [WP_057868897_1] | -
Orotidine-5'-phosphate decarboxylase | H+ + Orotidine 5'-phosphate => CO2 + UMP | cytosol | 4.1.1.23 | pyrF [WP_057869351_1] | -
Phosphoribosylaminoimidazolesuccinocarboxamide synthase | 5-amino-1-(5-phospho-D-ribosyl)imidazole-4-carboxylate + L-Aspartate + ATP => (S)-2-[5-Amino-1-(5-phospho-D-ribosyl)imidazole-4-carboxamido]succinate + ADP + H+ + Phosphate | cytosol | 6.3.2.6 | purC [WP_057868892_1] | -
Adenylosuccinate lyase | (S)-2-[5-Amino-1-(5-phospho-D-ribosyl)imidazole-4-carboxamido]succinate <=> 5-Amino-1-(5-Phospho-D-ribosyl)imidazole-4-carboxamide + Fumarate | cytosol | 4.3.2.2 | purB [WP_057868891_1] | -
Adenylsuccinate lyase | N6-(1,2-Dicarboxyethyl)-AMP <=> AMP + Fumarate | cytosol | 4.3.2.2 | purB [WP_057868891_1] | -
Adenylosuccinate synthase | L-Aspartate + GTP + IMP => N6-(1,2-Dicarboxyethyl)-AMP + GDP + 2 H+ + Phosphate | cytosol | 6.3.4.4 | G6O70_RS02725 [WP_057869854_1] | -
Guanylate kinase  GMPdATP | DATP + GMP <=> DADP + GDP | cytosol | 2.7.4.8 | gmk [WP_057869056_1] or WP_057869311.1 | -
GMP reductase | GMP + 2 H+ + Nicotinamide adenine dinucleotide phosphate - reduced => IMP + Nicotinamide adenine dinucleotide phosphate + Ammonium | cytosol | 1.7.1.7 | G6O70_RS06015 [WP_057868864_1] | -
IMP dehydrogenase | H2O + IMP + Nicotinamide adenine dinucleotide => H+ + Nicotinamide adenine dinucleotide - reduced + Xanthosine 5'-phosphate | cytosol | 1.1.1.205 | guaB [WP_057870080_1] | -
GMP synthase | ATP + Ammonium + Xanthosine 5'-phosphate => AMP + GMP + 2 H+ + Diphosphate | cytosol | 6.3.5.2 | G6O70_RS04605 [WP_057868635_1] | -
GMP synthase | ATP + L-Glutamine + H2O + Xanthosine 5'-phosphate => AMP + L-Glutamate + GMP + 2 H+ + Diphosphate | cytosol | 6.3.5.2 | G6O70_RS04605 [WP_057868635_1] or mnmA [WP_057869009_1] or WP_057870289.1 | -

Genes: purB, G6O70_RS02725, purH, WP_083481874.1, G6O70_RS06615, G6O70_RS05100, G6O70_RS06620, purN, gmk, WP_057869311.1, purF, G6O70_RS06015, G6O70_RS04605, mnmA, WP_057870289.1, guaB, pyrF, pyrE, purD, purC

Subsystem: Purine and Pyrimidine Biosynthesis